Target: Kcnab1
Organism: Mus musculus (translated from human by orthology)
Identifier: P63143
Protein name: Voltage-gated potassium channel subunit beta-1

Regulation collected from pathway and interaction resources:
- Ar (Androgen receptor) regulates transcription of Kcnab1 [HTRIdb; PMID 20610535]
- E2f4 (Transcription factor E2F4) regulates transcription of Kcnab1 [HTRIdb; PMID 17531812]
- Foxp3 (Forkhead box protein P3) regulates transcription of Kcnab1 [HTRIdb; PMID 20554955]
- Binding partners, no direction known: App [HINT, InnateDB; PMID 21244100, 21832049]